Organism: Calamus simplicifolius
Source: MapMan bin assignment (PLAZA 5.0)

Genes assigned to this bin (1):
- CALSI_Maker00040427

MapMan bin: Cell cycle organisation > mitosis and meiosis > meiotic recombination > meiotic double strand break processing > MRE11-RAD50-NBS1 (MRN) complex > component RAD50
Identifier: 13.3.5.3.1.2
Parent bin: Cell cycle organisation > mitosis and meiosis > meiotic recombination > meiotic double strand break processing > MRE11-RAD50-NBS1 (MRN) complex
